A KEGG organism pathway
Organism: Synechocystis sp. PCC 6803 (Prokaryotes > Bacteria > Cyanobacteriota > Synechocystis)
The steps and any description are KEGG's general ones. This genome's genes are matched to them by orthology.

Reaction sequence 1:
(1) Pimeloyl-[acyl-carrier protein] => 8-Amino-7-oxononanoate. Pimeloyl-[acyl-carrier protein] + L-Alanine <=> 8-Amino-7-oxononanoate + Acyl-carrier protein + CO2 (R10124, EC 2.3.1.47). Catalysed by 8-amino-7-oxononanoate synthase: bioF (MYO_125270).
(2) New starting compound: Pimeloyl-CoA => 8-Amino-7-oxononanoate. Pimeloyl-CoA + L-Alanine <=> 8-Amino-7-oxononanoate + CoA + CO2 (R03210, EC 2.3.1.47). Catalysed by 8-amino-7-oxononanoate synthase: bioF.
(3) 8-Amino-7-oxononanoate => 8-Amino-7-(carboxyamino)nonanoate. 8-Amino-7-oxononanoate + Protein lysine + CO2 <=> 8-Amino-7-(carboxyamino)nonanoate + [Protein]-(S)-2-amino-6-oxohexanoate (R12935, EC 2.6.1.121). Catalysed by 8-amino-7-oxononanoate carboxylating dehydrogenase: MYO_122290.
(4) 8-Amino-7-(carboxyamino)nonanoate => Dethiobiotin. 8-Amino-7-(carboxyamino)nonanoate + ATP <=> Dethiobiotin + ADP + Orthophosphate (R12934, EC 6.3.3.3). Catalysed by dethiobiotin synthetase: MYO_126680.
(5) Dethiobiotin => Biotin. Dethiobiotin + Sulfur donor + 2 S-Adenosyl-L-methionine + 2 e- + 2 H+ <=> Biotin + 2 L-Methionine + 2 5'-Deoxyadenosine (R01078, EC 2.8.1.6). Catalysed by biotin synthase: bioB (MYO_110130).

Reaction sequence 2 (genes listed for only part of it):
(1) Malonyl-[acyl-carrier protein] => Malonyl-[acp] methyl ester. Reaction R09543. No gene is listed for this step.
(2) Malonyl-[acp] methyl ester => 3-Ketoglutaryl-[acp] methyl ester. Malonyl-[acp] methyl ester + Malonyl-[acyl-carrier protein] <=> 3-Ketoglutaryl-[acp] methyl ester + CO2 + Acyl-carrier protein (R10115, EC 2.3.1.179). Catalysed by 3-oxoacyl-[acyl-carrier-protein] synthase II: fabF (MYO_115280), fabF (MYO_17420).
(3) 3-Ketoglutaryl-[acp] methyl ester => 3-Hydroxyglutaryl-[acp] methyl ester. 3-Ketoglutaryl-[acp] methyl ester + NADPH + H+ <=> 3-Hydroxyglutaryl-[acp] methyl ester + NADP+ (R10116, EC 1.1.1.100). Catalysed by 3-oxoacyl-[acyl-carrier protein] reductase: fabG (MYO_110490), MYO_2800.
(4) 3-Hydroxyglutaryl-[acp] methyl ester => Enoylglutaryl-[acp] methyl ester. 3-Hydroxyglutaryl-[acp] methyl ester <=> Enoylglutaryl-[acp] methyl ester + H2O (R10117, EC 4.2.1.59). Catalysed by 3-hydroxyacyl-[acyl-carrier-protein] dehydratase: fabZ (MYO_113430).
(5) Enoylglutaryl-[acp] methyl ester => Glutaryl-[acp] methyl ester. Enoylglutaryl-[acp] methyl ester + NADPH + H+ <=> Glutaryl-[acp] methyl ester + NADP+ (R10118, EC 1.3.1.10). Catalysed by enoyl-[acyl-carrier protein] reductase I: envM (MYO_14660).
(6) Glutaryl-[acp] methyl ester => 3-Ketopimeloyl-[acp] methyl ester. Glutaryl-[acp] methyl ester + Malonyl-[acyl-carrier protein] <=> 3-Ketopimeloyl-[acp] methyl ester + CO2 + Acyl-carrier protein (R10119, EC 2.3.1.179). Catalysed by 3-oxoacyl-[acyl-carrier-protein] synthase II: fabF.
(7) 3-Ketopimeloyl-[acp] methyl ester => 3-Hydroxypimeloyl-[acp] methyl ester. 3-Ketopimeloyl-[acp] methyl ester + NADPH + H+ <=> 3-Hydroxypimeloyl-[acp] methyl ester + NADP+ (R10120, EC 1.1.1.100). Catalysed by 3-oxoacyl-[acyl-carrier protein] reductase: fabG, MYO_2800.
(8) 3-Hydroxypimeloyl-[acp] methyl ester => Enoylpimeloyl-[acp] methyl ester. 3-Hydroxypimeloyl-[acp] methyl ester <=> Enoylpimeloyl-[acp] methyl ester + H2O (R10121, EC 4.2.1.59). Catalysed by 3-hydroxyacyl-[acyl-carrier-protein] dehydratase: fabZ.
(9) Enoylpimeloyl-[acp] methyl ester => Pimeloyl-[acyl-carrier protein] methyl ester. Enoylpimeloyl-[acp] methyl ester + NADPH + H+ <=> Pimeloyl-[acyl-carrier protein] methyl ester + NADP+ (R10122, EC 1.3.1.10). Catalysed by enoyl-[acyl-carrier protein] reductase I: envM.
(10) Pimeloyl-[acyl-carrier protein] methyl ester => Pimeloyl-[acyl-carrier protein]. Reaction R09725. No gene is listed for this step.

Further reactions:
* 7,8-Diaminononanoate => Dethiobiotin. ATP + 7,8-Diaminononanoate + CO2 <=> ADP + Orthophosphate + Dethiobiotin (R03182, EC 6.3.3.3). Catalysed by dethiobiotin synthetase: MYO_126680.
* Biotin => Biotinyl-5'-AMP. ATP + Biotin <=> Diphosphate + Biotinyl-5'-AMP (R01074, EC 6.3.4.15). Catalysed by BirA family transcriptional regulator, biotin operon repressor / biotin---[acetyl-CoA-carboxylase] ligase: birA (MYO_12570).
* Biotinyl-5'-AMP => Holo-[carboxylase]. Biotinyl-5'-AMP + Apo-[carboxylase] <=> AMP + Holo-[carboxylase] (R05145, EC 6.3.4.15). Catalysed by BirA family transcriptional regulator, biotin operon repressor / biotin---[acetyl-CoA-carboxylase] ligase: birA.

This pathway is Biotin metabolism - Synechocystis sp. PCC 6803.
KEGG pathway syz00780
Class: Metabolism > Metabolism of cofactors and vitamins

Biotin (vitamin H or vitamin B7) is the essential cofactor of biotin-dependent carboxylases, such as pyruvate carboxylase and acetyl-CoA carboxylase. Mammals cannot synthesize biotin, while in bacteria, fungi, and plants it is synthesized from pimelate thioester through different pathways. In E. coli and many organisms, pimelate thioester is derived from malonyl-ACP. The pathway starts with the methylation to malonyl-ACP methyl ester, followed by the fatty acid chain elongation cycle to form pimeloyl-ACP methyl ester, which is then demethylated to form pimeloyl-ACP. Pimeloyl-ACP is converted to biotin through the final four steps in the biotin bicyclic ring assembly, which are conserved among biotin-producing organisms. In B. subtilis, biotin is derived from pimeloyl-ACP formed by oxidative cleavage of long-chain acyl-ACPs. Some bacteria synthesize biotin from pimeloyl-CoA derived from pimelate. Biotin is covalently attached to biotin-dependent carboxylase by biotin protein ligase, also known as holocarboxylase synthase in mammals, to form an active holocarboxylase. After degradation of the biotinylated carboxylase into biocytin, it is further degraded by biotinidase to release free biotin, which is recycled in holocarboxylase synthesis. Biotin is catabolized by beta-oxidation of the valeric acid side chain or oxidation of sulfur in the heterocyclic ring.

Modules complete in this genome:
* Biotin biosynthesis, BioU pathway, pimeloyl-ACP/CoA => biotin (M00950)
